L-histidine degradation into L-glutamate in Spizaetus tyrannus

Class: Amino-acid degradation. Proteins placed by automatic annotation (unreviewed entries).

Sub-pathway: N-formimidoyl-L-glutamate from L-histidine
Step 1 of 3: histidine ammonia-lyase (EC 4.3.1.3). Genes: Hal (SPITYR_R09138, A0A7L0BCK6)
  L-histidine = trans-urocanate + NH4(+) [RHEA:21232]
Step 3 of 3: imidazolonepropionase (EC 3.5.2.7). Genes: Amdhd1 (SPITYR_R12220, A0A7L0BCF7)
  4-imidazolone-5-propanoate + H2O = N-formimidoyl-L-glutamate [RHEA:23660]

Not placed at a step:
Other members. Genes: Ftcd (SPITYR_R14640, A0A7L0C0M0)
